Nucleotide Salvage Pathway in Cardinium endosymbiont cBtQ1 of Bemisia tabaci
Subsystem of EMBL GEMs Cardinium endosymbiont cBtQ1 of Bemisia tabaci, a genome-scale metabolic model of Cardinium endosymbiont cBtQ1 of Bemisia tabaci. It holds 39 reactions and 13 genes.
The model file names no subsystems; reactions are grouped by the subsystem or pathway that their identifiers have in BiGG, VMH, KEGG or MetaCyc, so a group may be only a fragment of its pathway.

- AMP + ATP ⇌ 2 ADP in the cytosol. Adenylate kinase (EC 2.7.4.3), encoded by WP_034577262.1.
- AMP + GTP ⇌ ADP + GDP in the cytosol. Adentylate kinase (GTP) (EC 2.7.4.4), encoded by WP_034577262.1.
- Adenosine + ATP → ADP + AMP + H+ in the cytosol. Adenosine kinase (EC 2.7.1.74), encoded by WP_034577262.1.
- 2 ATP + H+ → P1,P4-Bis(5'-adenosyl) tetraphosphate + Diphosphate in the cytosol. Ap4A synthetase (EC 2.7.7), encoded by WP_034576470.1.
- P1,P4-Bis(5'-adenosyl) tetraphosphate + H2O → 2 ADP + 2 H+ in the cytosol. Ap4A hydrolase (EC 3.6.1.41), no gene assigned.
- ATP + H+ + H2O → ITP + Ammonium in the cytosol. ATP amine hydrolysis (spontaneous) (EC 3.5.4.18), spontaneous (no gene).
- AMP + ITP ⇌ ADP + IDP in the cytosol. Adentylate kinase (ITP), encoded by WP_034577262.1.
- H2O + ITP → H+ + IMP + Diphosphate in the cytosol. Nucleoside triphosphate pyrophosphorylase (itp) (EC 3.6.1.8), encoded by WP_034577347.1.
- CMP + H2O → Cytosine + Alpha-D-Ribose 5-phosphate in the cytosol. CMP nucleosidase (EC 3.2.2.10), no gene assigned.
- Cytosine + H+ + H2O → Ammonium + Uracil in the cytosol. Cytosine deaminase (EC 3.5.4.1), encoded by WP_034576932.1.
- GTP + 2 H2O → GMP + 2 H+ + 2 Phosphate in the cytosol. GTP diphosphohydrolase (EC 3.6.1.5), encoded by WP_034576512.1.
- ATP + GMP ⇌ ADP + GDP in the cytosol. Guanylate kinase (GMP:ATP) (EC 2.7.4.8), no gene assigned.
- GTP + H+ + H2O → Ammonium + XTP in the cytosol. GTP amine hydrolysis (spontaneous), spontaneous (no gene).
- H2O + XTP → H+ + Diphosphate + Xanthosine 5'-phosphate in the cytosol. Nucleoside triphosphate pyrophosphorylase (xtp) (EC 3.6.1.66), encoded by WP_034577347.1.
- ATP + GDP ⇌ ADP + GTP in the cytosol. Nucleoside-diphosphate kinase (ATP:GDP) (EC 2.7.4.6), encoded by WP_034577301.1.
- ATP + UDP ⇌ ADP + UTP in the cytosol. Nucleoside-diphosphate kinase (ATP:UDP) (EC 2.7.4.6), encoded by WP_034577301.1.
- ATP + CDP ⇌ ADP + CTP in the cytosol. Nucleoside-diphosphate kinase (ATP:CDP) (EC 2.7.4.6), encoded by WP_034577301.1.
- GTP + H2O → Guanosine + Inorganic triphosphate in the cytosol. Nucleoside triphosphate tripolyhydrolase, no gene assigned.
- Guanosine + Phosphate ⇌ Guanine + Alpha-D-Ribose 1-phosphate in the cytosol. Purine-nucleoside phosphorylase (Guanosine) (EC 2.4.2.15), no gene assigned.
- Adenosine + Phosphate ⇌ Adenine + Alpha-D-Ribose 1-phosphate in the cytosol. Purine-nucleoside phosphorylase (Adenosine) (EC 2.4.2.1), no gene assigned.
- ADP + Reduced thioredoxin → DADP + H2O + Oxidized thioredoxin in the cytosol. Ribonucleoside-diphosphate reductase (ADP) (EC 1.17.4.1), encoded by WP_034576911.1 or (WP_034577609.1 and WP_034577611.1).
- ATP + DAMP ⇌ ADP + DADP in the cytosol. Deoxyadenylate kinase (EC 2.7.4.3), encoded by WP_034577262.1.
- ATP + DADP ⇌ ADP + DATP in the cytosol. Nucleoside-diphosphate kinase (ATP:dADP) (EC 2.7.4.6), encoded by WP_034577301.1.
- DATP + H+ + H2O → DITP + Ammonium in the cytosol. DATP amine hydrolysis (spontaneous), spontaneous (no gene).
- DITP + H2O → DIMP + H+ + Diphosphate in the cytosol. Nucleoside triphosphate pyrophosphorylase (ditp) (EC 3.6.1.66), encoded by WP_034577347.1.
- DIMP + H2O → Deoxyinosine + Phosphate in the cytosol. 5'-nucleotidase (dIMP), no gene assigned.
- Deoxyinosine + Phosphate ⇌ 2-Deoxy-D-ribose 1-phosphate + Hypoxanthine in the cytosol. Purine-nucleoside phosphorylase (Deoxyinosine) (EC 2.4.2.4), no gene assigned.
- DATP + H2O → DAMP + H+ + Diphosphate in the cytosol. Nucleoside triphosphate pyrophosphorylase (datp) (EC 3.6.1.19), encoded by WP_034576467.1.
- GDP + Reduced thioredoxin → DGDP + H2O + Oxidized thioredoxin in the cytosol. Ribonucleoside-diphosphate reductase (GDP) (EC 1.17.4.1), encoded by WP_034576911.1 or (WP_034577609.1 and WP_034577611.1).
- ATP + DGDP ⇌ ADP + DGTP in the cytosol. Nucleoside-diphosphate kinase (ATP:dGDP) (EC 2.7.4.6), encoded by WP_034577301.1.
- CDP + Reduced thioredoxin → DCDP + H2O + Oxidized thioredoxin in the cytosol. Ribonucleoside-diphosphate reductase (CDP) (EC 1.17.4.1), encoded by WP_034576911.1 or (WP_034577609.1 and WP_034577611.1).
- ATP + DCDP ⇌ ADP + DCTP in the cytosol. Nucleoside-diphosphate kinase (ATP:dCDP) (EC 2.7.4.6), encoded by WP_034577301.1.
- Reduced thioredoxin + UDP → DUDP + H2O + Oxidized thioredoxin in the cytosol. Ribonucleoside-diphosphate reductase (UDP) (EC 1.17.4.1), encoded by WP_034576911.1 or (WP_034577609.1 and WP_034577611.1).
- ATP + DUDP ⇌ ADP + DUTP in the cytosol. Nucleoside-diphosphate kinase (ATP:dUDP) (EC 2.7.4.6), encoded by WP_034577301.1.
- DUTP + H2O → DUMP + H+ + Diphosphate in the cytosol. DUTP diphosphatase (EC 3.6.1.23), encoded by WP_034576408.1.
- DUMP + 5,10-Methylenetetrahydrofolate → 7,8-Dihydrofolate + DTMP in the cytosol. Thymidylate synthase (EC 2.1.1.45), encoded by WP_034577557.1.
- ATP + DTMP ⇌ ADP + DTDP in the cytosol. DTMP kinase (EC 2.7.4.9), encoded by WP_034576504.1.
- ATP + DTDP ⇌ ADP + DTTP in the cytosol. Nucleoside-diphosphate kinase (ATP:dTDP) (EC 2.7.4.6), encoded by WP_034577301.1.
- ATP + UMP ⇌ ADP + UDP in the cytosol. UMP kinase (EC 2.7.4.4), no gene assigned.

Genes: WP_034577262.1, WP_034576470.1, WP_034576932.1, WP_034576504.1, WP_034576408.1, WP_034576512.1, WP_034577301.1, WP_034577347.1, WP_034576467.1, WP_034576911.1, WP_034577609.1, WP_034577611.1, WP_034577557.1